Carnitine shuttle (peroxisomal) in Camelus dromedarius
Subsystem of 9838 (GEMsforTrophicLevels), a genome-scale metabolic model of Camelus dromedarius. It holds 8 reactions and 6 genes.

1. HMR_3027
   L-carnitine [cytosol] + malonyl-carnitin [peroxisome] ⇌ L-carnitine [peroxisome] + malonyl-carnitin [cytosol]
   Evidence: PMID 14598172, 18406340, 6361812, 8132483, 1735445, 1988962, 2351134, 2355017, 7892212

2. HMR_3028, EC 2.3.1.21
   CoA + malonyl-carnitin ⇌ L-carnitine + malonyl-CoA  (peroxisome)
   Genes: CPT1B or CPT1A or CPT1C
   Evidence: PMID 1735445, 1988962, 2355017, 6361812, 7892212

3. HMR_3029
   L-carnitine [cytosol] + O-acetylcarnitine [peroxisome] ⇌ L-carnitine [peroxisome] + O-acetylcarnitine [cytosol]
   Genes: CRAT
   Evidence: PMID 14598172, 1735445, 18406340, 1988962, 2351134, 2355017, 6361812, 7892212, 8132483

4. HMR_3030, EC 2.3.1.7
   CoA + O-acetylcarnitine ⇌ acetyl-CoA + L-carnitine  (peroxisome)
   Genes: CRAT
   Evidence: PMID 2351134, 12562770, 14598172, 6361812, 8132483

5. HMR_3033
   L-carnitine [cytosol] + L-octanoylcarnitine [peroxisome] ⇌ L-carnitine [peroxisome] + L-octanoylcarnitine [cytosol]
   Genes: SLC25A29
   Evidence: PMID 14598172, 18406340, 6361812, 8132483, 1735445, 1988962, 2351134, 2355017, 7892212

6. HMR_3034, EC 2.3.1.137
   CoA + L-octanoylcarnitine ⇌ L-carnitine + octanoyl-CoA  (peroxisome)
   Genes: CROT
   Evidence: PMID 1735445, 1988962, 2355017, 6361812, 7892212

7. HMR_3035
   L-carnitine [cytosol] + O-propanoylcarnitine [peroxisome] ⇌ L-carnitine [peroxisome] + O-propanoylcarnitine [cytosol]
   Genes: SLC25A29

8. HMR_3037, EC 2.3.1.137
   CoA + O-propanoylcarnitine ⇌ L-carnitine + propanoyl-CoA  (peroxisome)
   Genes: CRAT
   Evidence: PMID 2351134, 12562770

Genes: CPT1B, CPT1A, CPT1C, CRAT, SLC25A29, CROT